Histidine metabolism - Fusarium pseudograminearum
KEGG pathway fpu00340
Organism: Fusarium pseudograminearum (Eukaryotes > Fungi > Ascomycetes > Sordariomycetes)
Derived from the reference map by orthology, which does not show that the pathway is active here.
Class: Metabolism > Amino acid metabolism

## Histidine biosynthesis, PRPP => histidine (module M00026, complete in this genome)
1. 5-Phospho-alpha-D-ribose 1-diphosphate <=> 1-(5-Phospho-D-ribosyl)-ATP. 1-(5-Phospho-D-ribosyl)-ATP + Diphosphate <=> ATP + 5-Phospho-alpha-D-ribose 1-diphosphate (R01071, EC 2.4.2.17). Catalysed by ATP phosphoribosyltransferase: FPSE_11533.
2. 1-(5-Phospho-D-ribosyl)-ATP => Phosphoribosyl-AMP. 1-(5-Phospho-D-ribosyl)-ATP + H2O <=> Phosphoribosyl-AMP + Diphosphate (R04035, EC 3.6.1.31). Catalysed by phosphoribosyl-ATP pyrophosphohydrolase / phosphoribosyl-AMP cyclohydrolase / histidinol dehydrogenase: FPSE_11642.
3. Phosphoribosyl-AMP => 5-(5-Phospho-D-ribosylaminoformimino)-1-(5-phosphoribosyl)-imidazole-4-carboxamide. Phosphoribosyl-AMP + H2O <=> 5-(5-Phospho-D-ribosylaminoformimino)-1-(5-phosphoribosyl)-imidazole-4-carboxamide (R04037, EC 3.5.4.19). Catalysed by phosphoribosyl-ATP pyrophosphohydrolase / phosphoribosyl-AMP cyclohydrolase / histidinol dehydrogenase: FPSE_11642.
4. 5-(5-Phospho-D-ribosylaminoformimino)-1-(5-phosphoribosyl)-imidazole-4-carboxamide <=> N-(5'-Phospho-D-1'-ribulosylformimino)-5-amino-1-(5''-phospho-D-ribosyl)-4-imidazolecarboxamide (R04640, EC 5.3.1.16). Catalysed by phosphoribosylformimino-5-aminoimidazole carboxamide ribotide isomerase: FPSE_12227.
5. N-(5'-Phospho-D-1'-ribulosylformimino)-5-amino-1-(5''-phospho-D-ribosyl)-4-imidazolecarboxamide => D-erythro-1-(Imidazol-4-yl)glycerol 3-phosphate. N-(5'-Phospho-D-1'-ribulosylformimino)-5-amino-1-(5''-phospho-D-ribosyl)-4-imidazolecarboxamide + L-Glutamine <=> D-erythro-1-(Imidazol-4-yl)glycerol 3-phosphate + 1-(5'-Phosphoribosyl)-5-amino-4-imidazolecarboxamide + L-Glutamate (R04558, EC 4.3.2.10). Catalysed by imidazole glycerol-phosphate synthase: FPSE_03883.
6. D-erythro-1-(Imidazol-4-yl)glycerol 3-phosphate => 3-(Imidazol-4-yl)-2-oxopropyl phosphate. D-erythro-1-(Imidazol-4-yl)glycerol 3-phosphate <=> 3-(Imidazol-4-yl)-2-oxopropyl phosphate + H2O (R03457, EC 4.2.1.19). Catalysed by imidazoleglycerol-phosphate dehydratase: FPSE_04249.
7. 3-(Imidazol-4-yl)-2-oxopropyl phosphate <=> L-Histidinol phosphate. L-Histidinol phosphate + 2-Oxoglutarate <=> 3-(Imidazol-4-yl)-2-oxopropyl phosphate + L-Glutamate (R03243, EC 2.6.1.9). Catalysed by histidinol-phosphate aminotransferase: FPSE_05928.
8. L-Histidinol phosphate => L-Histidinol. L-Histidinol phosphate + H2O <=> L-Histidinol + Orthophosphate (R03013, EC 3.1.3.15). Catalysed by histidinol-phosphatase (PHP family): FPSE_06228.
9. L-Histidinol => L-Histidinal. L-Histidinol + NAD+ <=> L-Histidinal + NADH + H+ (R03012, EC 1.1.1.23). Catalysed by phosphoribosyl-ATP pyrophosphohydrolase / phosphoribosyl-AMP cyclohydrolase / histidinol dehydrogenase: FPSE_11642.
10. L-Histidinal => L-Histidine. L-Histidinal + H2O + NAD+ <=> L-Histidine + NADH + H+ (R01163, EC 1.1.1.23). Catalysed by phosphoribosyl-ATP pyrophosphohydrolase / phosphoribosyl-AMP cyclohydrolase / histidinol dehydrogenase: FPSE_11642.

## Ergothioneine biosynthesis, fungi, histidine => ergothioneine (module M01061, complete in this genome)
1. L-Histidine => Hercynine. L-Histidine + 3 S-Adenosyl-L-methionine + H+ <=> Hercynine + 3 S-Adenosyl-L-homocysteine (R01169, EC 2.1.1.44). Catalysed by L-histidine Nalpha-methyltransferase / hercynylcysteine S-oxide synthase: FPSE_06241, FPSE_08378, FPSE_11477.
2. Hercynine => S-(Hercyn-2-yl)-L-cysteine S-oxide. Hercynine + L-Cysteine + Oxygen <=> S-(Hercyn-2-yl)-L-cysteine S-oxide + H2O (R11014, EC 1.21.3.10). Catalysed by L-histidine Nalpha-methyltransferase / hercynylcysteine S-oxide synthase: FPSE_06241, FPSE_08378, FPSE_11477.
3. S-(Hercyn-2-yl)-L-cysteine S-oxide => Ergothioneine. S-(Hercyn-2-yl)-L-cysteine S-oxide + Reduced acceptor <=> Ergothioneine + Pyruvate + Ammonia + Acceptor (R11023, EC 4.4.1.36). Catalysed by hercynylcysteine S-oxide lyase: FPSE_01938.

## Further reactions
* Imidazole-4-acetaldehyde => Imidazole-4-acetate. Imidazole-4-acetaldehyde + NAD+ + H2O <=> Imidazole-4-acetate + NADH + H+ (R04065, EC 1.2.1.3). Catalysed by aldehyde dehydrogenase (NAD+): FPSE_00296, FPSE_00585, FPSE_01472, FPSE_02447, FPSE_03260, FPSE_03831, FPSE_06859, FPSE_06879, FPSE_07394, FPSE_07990, FPSE_10398.
* N-Methylhistamine => Methylimidazole acetaldehyde. N-Methylhistamine + H2O + Oxygen <=> Methylimidazole acetaldehyde + Ammonia + Hydrogen peroxide (R04674, EC 1.4.3.4). Catalysed by monoamine oxidase: FPSE_07220.
* Carnosine => beta-Alanyl-N(pi)-methyl-L-histidine. S-Adenosyl-L-methionine + Carnosine <=> S-Adenosyl-L-homocysteine + beta-Alanyl-N(pi)-methyl-L-histidine (R02144, EC 2.1.1.22). Catalysed by carnosine N-methyltransferase: FPSE_09983.

## Modules complete in this genome
* Histidine biosynthesis, PRPP => histidine (M00026)
* Ergothioneine biosynthesis, fungi, histidine => ergothioneine (M01061)
